# Cytoskeleton organisation > microfilament network > actin polymerisation > formin actin filament elongation factor activities > group-I formin

Organism: Micromonas commoda
Source: MapMan bin assignment (PLAZA 5.0)

Genes assigned to this bin (1):
- MCO07G545

Identifier: 20.2.2.6.1
Parent bin: Cytoskeleton organisation > microfilament network > actin polymerisation > formin actin filament elongation factor activities
